Organism: Salvia bowleyana
Source: MapMan bin assignment (PLAZA 5.0)

Genes assigned to this bin (3):
- SalBow1G3823
- SalBow1G8511
- SalBow3G2243

MapMan bin: RNA processing > pre-mRNA splicing > U12-type-intron-specific minor spliceosome > U11 small nuclear ribonucleoprotein particle (snRNP) > protein factor (U11-59K)
Identifier: 16.2.4.1.3
Parent bin: RNA processing > pre-mRNA splicing > U12-type-intron-specific minor spliceosome > U11 small nuclear ribonucleoprotein particle (snRNP)
